Solute transport > carrier-mediated transport
Marchantia polymorpha, MapMan bin assignment (MapMan store resource 538)

Identifier: 24.2
Parent bin: Solute transport
Child terms with annotated genes: Solute transport > carrier-mediated transport > DMT superfamily (47); Solute transport > carrier-mediated transport > OPT family (7); Solute transport > carrier-mediated transport > ZIP family (9); Solute transport > carrier-mediated transport > VIT family (4); Solute transport > carrier-mediated transport > solute transporter (MTCC) (51); Solute transport > carrier-mediated transport > maltose transporter (MEX) (1); Solute transport > carrier-mediated transport > anion channel / anion:proton antiporter (CLC) (5); Solute transport > carrier-mediated transport > nucleoside transporter (ENT) (6); Solute transport > carrier-mediated transport > phosphate transporter (PHT2) (23); Solute transport > carrier-mediated transport > glycerate:glycolate transporter (PLGG1) (1); Solute transport > carrier-mediated transport > potassium/sodium cation transporter (HKT) (1); Solute transport > carrier-mediated transport > MFS superfamily (126); Solute transport > carrier-mediated transport > manganese/calcium cation transporter (BICAT) (4); Solute transport > carrier-mediated transport > fatty acid transporter (FAX) (2); Solute transport > carrier-mediated transport > MPC pyruvate carrier complex (3); Solute transport > carrier-mediated transport > plastidial nitrite transporter (NITR2) (1); Solute transport > carrier-mediated transport > plastidial iron permease (PIC1) (1); Solute transport > carrier-mediated transport > choline transporter (CHER/CTL1) (1); Solute transport > carrier-mediated transport > APC superfamily (67); Solute transport > carrier-mediated transport > MOP superfamily (16); Solute transport > carrier-mediated transport > BART superfamily (14); Solute transport > carrier-mediated transport > TOC superfamily (16); Solute transport > carrier-mediated transport > IT superfamily (13); Solute transport > carrier-mediated transport > CPA superfamily (12); Solute transport > carrier-mediated transport > CDF superfamily (21)

Solute transport > carrier-mediated transport > DMT superfamily (47):
- mapoly0002s0006
- mapoly0004s0301
- mapoly0006s0029
- mapoly0006s0268
- mapoly0007s0242
- mapoly0009s0125
- mapoly0009s0170
- mapoly0009s0233
- mapoly0011s0147
- mapoly0012s0151
- mapoly0012s0161
- mapoly0014s0030
- mapoly0019s0058
- mapoly0024s0134
- mapoly0025s0005
- mapoly0028s0131
- mapoly0031s0081
- mapoly0033s0146
- mapoly0039s0069
- mapoly0041s0066
- mapoly0044s0098
- mapoly0045s0147
- mapoly0047s0115
- mapoly0049s0128
- mapoly0050s0085
- mapoly0052s0010
- mapoly0054s0002
- mapoly0064s0037
- mapoly0068s0059
- mapoly0083s0074
- mapoly0091s0084
- mapoly0092s0065
- mapoly0092s0066
- mapoly0092s0067
- mapoly0095s0014
- mapoly0103s0027
- mapoly0111s0037
- mapoly0120s0005
- mapoly0132s0011
- mapoly0148s0019
- mapoly0165s0011
- mapoly0166s0011
- mapoly0185s0009
- mapoly0185s0010
- mapoly0185s0011
- mapoly0185s0012
- mapoly0185s0013

Solute transport > carrier-mediated transport > OPT family (7):
- mapoly0011s0052
- mapoly0022s0157
- mapoly0040s0109
- mapoly0054s0016
- mapoly0098s0029
- mapoly0125s0043
- mapoly0149s0017

Solute transport > carrier-mediated transport > ZIP family (9):
mapoly0088s0041 mapoly0048s0023 mapoly0039s0091 mapoly0072s0082 mapoly0092s0078 mapoly0001s0242 mapoly0096s0004 mapoly0096s0003 mapoly0169s0010

Solute transport > carrier-mediated transport > VIT family (4):
mapoly0116s0023, mapoly0102s0022, mapoly0059s0053, mapoly0089s0055

Solute transport > carrier-mediated transport > solute transporter (MTCC) (51):
mapoly0001s0082 mapoly0001s0527 mapoly0001s0536 mapoly0002s0017 mapoly0002s0071 mapoly0002s0193 mapoly0002s0289 mapoly0003s0254 mapoly0003s0270 mapoly0004s0062 mapoly0005s0171 mapoly0008s0066 mapoly0008s0075 mapoly0012s0114 mapoly0013s0203 mapoly0014s0004 mapoly0014s0006 mapoly0015s0117 mapoly0016s0132 mapoly0016s0183 mapoly0019s0094 mapoly0023s0022 mapoly0028s0023 mapoly0032s0036 mapoly0033s0136
mapoly0036s0019 mapoly0039s0116 mapoly0045s0120 mapoly0047s0017 mapoly0047s0096 mapoly0051s0030 mapoly0054s0043 mapoly0061s0042 mapoly0062s0006 mapoly0068s0095 mapoly0071s0069 mapoly0071s0070 mapoly0076s0008 mapoly0080s0069 mapoly0085s0103 mapoly0099s0010 mapoly0117s0031 mapoly0117s0032 mapoly0121s0027 mapoly0136s0026 mapoly0140s0043 mapoly0158s0004 mapoly0179s0021 mapoly0188s0014 mapoly0198s0014
mapoly1502s0001

Solute transport > carrier-mediated transport > maltose transporter (MEX) (1):
- mapoly0051s0014

Solute transport > carrier-mediated transport > anion channel / anion:proton antiporter (CLC) (5):
- mapoly0001s0400
- mapoly0100s0037
- mapoly0179s0012
- mapoly0026s0078
- mapoly0061s0111

Solute transport > carrier-mediated transport > nucleoside transporter (ENT) (6):
- mapoly0161s0013
- mapoly0130s0004
- mapoly0031s0146
- mapoly0029s0065
- mapoly0011s0177
- mapoly0081s0014

Solute transport > carrier-mediated transport > phosphate transporter (PHT2) (23):
mapoly0054s0126, mapoly0126s0002, mapoly0006s0164, mapoly0054s0123, mapoly0126s0001, mapoly0126s0024, mapoly0138s0013, mapoly0098s0054, mapoly0054s0124, mapoly0054s0127, mapoly0070s0073, mapoly0006s0166, mapoly0126s0023, mapoly0006s0161, mapoly0008s0184, mapoly0044s0116, mapoly0054s0125, mapoly0054s0122, mapoly0098s0056, mapoly0054s0118, mapoly0054s0128, mapoly0006s0163, mapoly0126s0004

Solute transport > carrier-mediated transport > glycerate:glycolate transporter (PLGG1) (1):
mapoly0008s0007

Solute transport > carrier-mediated transport > potassium/sodium cation transporter (HKT) (1):
- mapoly0009s0076

Solute transport > carrier-mediated transport > MFS superfamily (126):
mapoly0119s0050, mapoly0093s0083, mapoly0053s0032, mapoly0004s0292, mapoly0131s0030, mapoly0056s0009, mapoly0105s0062, mapoly0063s0008, mapoly0185s0027, mapoly0138s0039, mapoly0013s0195, mapoly0079s0045, mapoly0404s0001, mapoly0013s0160, mapoly0084s0014, mapoly0031s0118, mapoly0027s0134, mapoly0064s0117, mapoly0001s0496, mapoly0041s0080, mapoly0045s0073, mapoly0116s0043, mapoly0067s0030, mapoly0085s0065, mapoly0116s0044,
mapoly0168s0027, mapoly0004s0040, mapoly0054s0030, mapoly0064s0005, mapoly0109s0035, mapoly0020s0038, mapoly0050s0082, mapoly0037s0043, mapoly0150s0019, mapoly0020s0043, mapoly0049s0061, mapoly0022s0185, mapoly0039s0035, mapoly0086s0058, mapoly0052s0077, mapoly0027s0088, mapoly0020s0050, mapoly0050s0068, mapoly1022s0001, mapoly0014s0187, mapoly0026s0055, mapoly0085s0105, mapoly0002s0113, mapoly0773s0001, mapoly1563s0001,
mapoly0206s0007, mapoly0016s0067, mapoly0006s0134, mapoly0099s0055, mapoly0050s0100, mapoly0018s0009, mapoly0002s0114, mapoly0021s0104, mapoly0142s0019, mapoly0217s0002, mapoly0019s0129, mapoly0195s0007, mapoly0195s0005, mapoly0027s0133, mapoly0095s0031, mapoly0034s0039, mapoly0094s0073, mapoly0135s0018, mapoly0029s0011, mapoly0004s0289, mapoly0052s0081, mapoly0053s0102, mapoly0002s0273, mapoly0004s0290, mapoly0080s0076,
mapoly0049s0070, mapoly0079s0017, mapoly0006s0213, mapoly0054s0098, mapoly0077s0007, mapoly0231s0001, mapoly0185s0025, mapoly0085s0038, mapoly0142s0016, mapoly0041s0012, mapoly0009s0099, mapoly0037s0126, mapoly0049s0097, mapoly0029s0046, mapoly0049s0055, mapoly0175s0014, mapoly0016s0045, mapoly0020s0044, mapoly0028s0012, mapoly0068s0077, mapoly0049s0027, mapoly0004s0291, mapoly0037s0109, mapoly0020s0046, mapoly0020s0037,
mapoly0217s0004, mapoly0204s0004, mapoly0195s0008, mapoly0095s0033, mapoly0195s0006, mapoly0049s0066, mapoly0054s0089, mapoly0020s0041, mapoly0095s0064, mapoly0020s0040, mapoly0001s0269, mapoly0674s0001, mapoly0104s0041, mapoly0103s0025, mapoly0001s0146, mapoly0044s0033, mapoly0094s0020, mapoly0072s0060, mapoly0022s0184, mapoly0127s0009, mapoly0027s0136, mapoly0035s0126, mapoly0129s0007, mapoly0020s0045, mapoly0065s0008,
mapoly0081s0019

Solute transport > carrier-mediated transport > manganese/calcium cation transporter (BICAT) (4):
mapoly0093s0014 mapoly0032s0011 mapoly0030s0088 mapoly0091s0019

Solute transport > carrier-mediated transport > fatty acid transporter (FAX) (2):
mapoly0043s0001, mapoly0059s0086

Solute transport > carrier-mediated transport > MPC pyruvate carrier complex (3):
- mapoly0025s0130
- mapoly0090s0007
- mapoly0177s0017

Solute transport > carrier-mediated transport > plastidial nitrite transporter (NITR2) (1):
mapoly0029s0058

Solute transport > carrier-mediated transport > plastidial iron permease (PIC1) (1):
mapoly0049s0087

Solute transport > carrier-mediated transport > choline transporter (CHER/CTL1) (1):
- mapoly0001s0233

Solute transport > carrier-mediated transport > APC superfamily (67):
mapoly0153s0028, mapoly0076s0088, mapoly0170s0014, mapoly0091s0002, mapoly0026s0021, mapoly0039s0036, mapoly0008s0046, mapoly0011s0118, mapoly0052s0005, mapoly0014s0103, mapoly0116s0049, mapoly0083s0078, mapoly0012s0085, mapoly0032s0116, mapoly0007s0093, mapoly0013s0164, mapoly0071s0097, mapoly0004s0095, mapoly0244s0005, mapoly0040s0055, mapoly0060s0091, mapoly0045s0071, mapoly0339s0001, mapoly0104s0035, mapoly0047s0067,
mapoly0001s0226, mapoly0009s0049, mapoly0138s0011, mapoly0013s0120, mapoly0015s0162, mapoly0098s0042, mapoly0177s0001, mapoly0050s0083, mapoly1910s0001, mapoly0066s0097, mapoly0067s0092, mapoly0132s0021, mapoly0046s0054, mapoly0107s0048, mapoly0317s0002, mapoly0012s0086, mapoly0005s0078, mapoly0130s0012, mapoly0052s0055, mapoly0081s0065, mapoly0038s0108, mapoly0118s0030, mapoly0022s0194, mapoly0012s0087, mapoly0078s0036,
mapoly0071s0058, mapoly0106s0007, mapoly0115s0033, mapoly0130s0020, mapoly0003s0129, mapoly0070s0079, mapoly0002s0120, mapoly0032s0115, mapoly0006s0303, mapoly0107s0041, mapoly0001s0047, mapoly0132s0056, mapoly0013s0065, mapoly0115s0006, mapoly0134s0048, mapoly0004s0259, mapoly0001s0357

Solute transport > carrier-mediated transport > MOP superfamily (16):
- mapoly0002s0036
- mapoly0003s0243
- mapoly0005s0170
- mapoly0014s0081
- mapoly0016s0203
- mapoly0022s0017
- mapoly0022s0101
- mapoly0033s0021
- mapoly0041s0125
- mapoly0041s0128
- mapoly0056s0043
- mapoly0072s0081
- mapoly0078s0029
- mapoly0091s0047
- mapoly0124s0016
- mapoly0248s0004

Solute transport > carrier-mediated transport > BART superfamily (14):
mapoly0030s0051, mapoly0055s0125, mapoly0089s0050, mapoly0027s0112, mapoly0027s0108, mapoly0046s0115, mapoly0053s0108, mapoly0171s0014, mapoly0092s0043, mapoly0134s0020, mapoly0027s0111, mapoly0002s0291, mapoly0050s0070, mapoly0020s0121

Solute transport > carrier-mediated transport > TOC superfamily (16):
- mapoly0140s0003
- mapoly0100s0004
- mapoly1225s0001
- mapoly0111s0058
- mapoly0115s0022
- mapoly0055s0003
- mapoly0024s0143
- mapoly1635s0001
- mapoly0003s0269
- mapoly0030s0123
- mapoly0150s0010
- mapoly0044s0113
- mapoly0239s0009
- mapoly0050s0039
- mapoly0055s0112
- mapoly0043s0017

Solute transport > carrier-mediated transport > IT superfamily (13):
mapoly0002s0301, mapoly0011s0175, mapoly0026s0066, mapoly0030s0013, mapoly0049s0084, mapoly0067s0070, mapoly0067s0073, mapoly0067s0074, mapoly0067s0075, mapoly0082s0008, mapoly0100s0052, mapoly0125s0037, mapoly0153s0006

Solute transport > carrier-mediated transport > CPA superfamily (12):
mapoly0011s0036, mapoly0062s0025, mapoly0011s0034, mapoly0045s0114, mapoly0035s0114, mapoly0055s0072, mapoly0206s0002, mapoly0108s0067, mapoly0108s0027, mapoly0034s0127, mapoly0058s0105, mapoly0001s0256

Solute transport > carrier-mediated transport > CDF superfamily (21):
- mapoly0007s0103
- mapoly0012s0028
- mapoly0031s0152
- mapoly0147s0012
- mapoly0014s0027
- mapoly0151s0010
- mapoly0071s0080
- mapoly0012s0029
- mapoly0049s0121
- mapoly0075s0080
- mapoly0030s0113
- mapoly0134s0038
- mapoly0012s0027
- mapoly0030s0112
- mapoly0071s0079
- mapoly0085s0089
- mapoly0001s0078
- mapoly0046s0119
- mapoly0059s0099
- mapoly0005s0277
- mapoly0185s0006
